PMCHL2
Organism: Homo sapiens
Evidence: text mining, prediction, high-throughput screens or automatic expansion of pathway diagrams; not curated as such by hand
Identifier: Q9BQD1
Protein name: Putative pro-MCH-like protein 2

Text-mined or predicted regulation:
- Transcription factors without a cited paper, each regulates transcription of PMCHL2: CEBPA, FOS, PRDM14 [PAZAR, DoRothEA confidence D]